Organism: Rhizobium oryziradicis. Proteins placed by automatic annotation (unreviewed entries).

Sub-pathway: (R)-lactate from methylglyoxal
Step 2 of 2: hydroxyacylglutathione hydrolase (EC 3.1.2.6). Genes: gloB (BJF95_01720, A0A1Q8ZM05)
  an S-(2-hydroxyacyl)glutathione + H2O = a 2-hydroxy carboxylate + glutathione + H(+) [RHEA:21864]

Not placed at a step:
Other members. Genes: BJF95_09515 (A0A1Q8ZRL1)

Pathway: methylglyoxal degradation (secondary metabolite metabolism) in Rhizobium oryziradicis.
